MapMan bin: Protein modification > targeting peptide maturation > plastid > plastidial inner envelope protease (AraSP)
Species: Prasinoderma coloniale
Database: MapMan bin assignment (PLAZA 5.0)
Identifier: 18.11.3.2
Parent bin: Protein modification > targeting peptide maturation > plastid

Genes assigned to this bin (1):
- PRCOL_00005585
